A KEGG organism pathway
Organism: Cloacibacillus porcorum (Prokaryotes > Bacteria > Synergistota > Cloacibacillus)
Genes are placed on KEGG's reference pathway by orthology. The organism may not use every step.

## Genes
* BED41_06905: molecular chaperone HtpG [K04079]
* BED41_05500: tRNA-Met [K14230]
* BED41_05505: tRNA-Met [K14230]
* BED41_06070: tRNA-Met [K14230]
* BED41_12770: molecular chaperone DnaK [K04043]
* BED41_09800: chaperonin GroL [K04077; EC 5.6.1.7]

Name of this pathway: Integrated stress response (ISR) signaling pathway - Cloacibacillus porcorum
KEGG pathway cpor04156
Class: Cellular Processes > Cell growth and death
